Pathway: Hippo signaling pathway - fly - Mustela putorius furo (domestic ferret)
KEGG pathway mpuf04391
Organism: Mustela putorius furo (domestic ferret) (Eukaryotes > Animals > Mammals > Carnivora)
The steps and any description are KEGG's general ones. This genome's genes are matched to them by orthology.
Class: Environmental Information Processing > Signal transduction

Interactions and regulation (reference wiring, genes placed by orthology):
- Key: -> activation, -| inhibition, => induced expression, =| repressed expression, --- binding, -+- dissociation, ..> indirect effect, -/- lost interaction, ... state change.
- FJX1 -| DCHS1/DCHS2
- DCHS1/DCHS2 --- FAT4
- 101690214 [CSNK1E] -> FAT4 (phosphorylation)
- LIX1L -> FAT4
- LLGL2/LLGL1 -| PRKCI
- PRKCI -> RASSF2/RASSF4 (indirect effect)
- RASSF2/RASSF4 -| STK3
- STK3 -> LATS2/LATS1; MOB1A/MOB1B (phosphorylation)
- LATS2/LATS1 -| YAP1 (phosphorylation)
- ACTG1/ACTB -| LATS2/LATS1 (indirect effect)
- RERE --- FAT4
- FJX1 -> FAT4
- TP63 -> STK3
- MAPK8/MAPK9/MAPK10 -| LATS2/LATS1 (indirect effect)
- NF2 --- WWC1
- NF2 -> SAV1
- WWC1 -> SAV1
- the complex of YAP1 + TEAD3 group (TEAD3, TEAD2, TEAD1, TEAD4) => CCNE1/CCNE2; MYC; WWC1; FJX1; CRB2/CRB1; WNT1
- CRB2/CRB1 --- CRB2/CRB1
- LIMD1/AJUBA/WTIP -| SAV1; LATS2/LATS1
- LLGL2/LLGL1 -| YAP1 (indirect effect)
- the complex of TSHZ3/TSHZ2/TSHZ1 + YAP1 => MYC

Genes:
- WNT1 (101672619): proto-oncogene Wnt-1 [K03209]
- PPP2R1B (101686724): serine/threonine-protein phosphatase 2A 65 kDa regulatory subunit A beta isoform isoform X1 [K03456]
- PPP2R1A (101691050): serine/threonine-protein phosphatase 2A 65 kDa regulatory subunit A alpha isoform isoform X2 [K03456]
- PARD3 (101687218): partitioning defective 3 homolog isoform X1 [K04237]
- PPP2R2B (101678623): serine/threonine-protein phosphatase 2A 55 kDa regulatory subunit B beta isoform isoform X14 [K04354]
- PPP2R2D (101679750): serine/threonine-protein phosphatase 2A 55 kDa regulatory subunit B delta isoform isoform X1 [K04354]
- PPP2R2A (101685731): serine/threonine-protein phosphatase 2A 55 kDa regulatory subunit B alpha isoform isoform X2 [K04354]
- PPP2R2C (101686428): protein phosphatase 2, regulatory subunit B, gamma isoform X1 [K04354]
- MYC (101689754): myc proto-oncogene protein isoform X3 [K04377]
- PPP2CB (101671650): serine/threonine-protein phosphatase 2A catalytic subunit beta isoform [K04382; EC 3.1.3.16]
- STK3 (101675790): serine/threonine-protein kinase 3 [K04412]
- MAPK8 (101672072): mitogen-activated protein kinase 8 isoform X1 [K04440; EC 2.7.11.24]
- MAPK9 (101676423): mitogen-activated protein kinase 9 isoform X1 [K04440; EC 2.7.11.24]
- MAPK10 (101681349): mitogen-activated protein kinase 10 isoform X1 [K04440; EC 2.7.11.24]
- SMAD1 (101678475): mothers against decapentaplegic homolog 1 [K04676]
- RERE (101680836): arginine-glutamic acid dipeptide repeats protein [K05628]
- ACTG1 (101679540): actin, cytoplasmic 2 [K05692]
- ACTB (101686268): actin, cytoplasmic 1 [K05692]
- PRKCI (101692053): protein kinase C iota type [K06069; EC 2.7.11.13]
- PALS1 (101691253): MAGUK p55 subfamily member 5 [K06091]
- PARD6B (101676961): partitioning defective 6 homolog beta isoform X1 [K06093]
- PARD6A (101684092): partitioning defective 6 homolog alpha isoform X1 [K06093]
- LLGL2 (101681030): lethal(2) giant larvae protein [K06094]
- LLGL1 (101693198): lethal(2) giant larvae protein [K06094]
- MPDZ (101674555): multiple PDZ domain protein [K06095]
- CCNE1 (101676647): G1/S-specific cyclin-E1 [K06626]
- CCNE2 (101683624): G1/S-specific cyclin-E2 [K06626]
- YWHAE (101684776): 14-3-3 protein epsilon isoform X1 [K06630]
- MOB1A (101671682): MOB kinase activator 1 [K06685]
- MOB1B (101683520): MOB kinase activator 1 [K06685]
- LATS2 (101674213): serine\/threonine-protein kinase LATS2 [K08791; EC 2.7.11.1]
- LATS1 (101692334): serine\/threonine-protein kinase LATS1 [K08791; EC 2.7.11.1]
- 101690214: casein kinase I isoform epsilon isoform X2 [K08960; EC 2.7.11.1]
- TSHZ3 (101673528): teashirt [K09236]
- TSHZ2 (101677128): teashirt [K09236]
- TSHZ1 (101684770): teashirt [K09236]
- TEAD3 (101671391): transcriptional enhancer factor [K09448]
- TEAD2 (101678727): transcriptional enhancer factor [K09448]
- TEAD1 (101686355): transcriptional enhancer factor [K09448]
- TEAD4 (101688863): transcriptional enhancer factor [K09448]
- RASSF2 (101676276): Ras association domain-containing protein 2/4 [K09851]
- RASSF4 (101690237): Ras association domain-containing protein 2/4 [K09851]
- TP63 (101680431): tumor protein p63 [K10149]
- DLG1 (101672385): disks large homolog 1 isoform X1 [K12076]
- SCRIB (101679774): protein scribble [K16175]
- YWHAB (101670406): 14-3-3 protein beta/alpha [K16197]
- YWHAQ (101679932): 14-3-3 protein theta [K16197]
- YWHAZ (101687663): 14-3-3 protein zeta/delta [K16197]
- DCHS1 (101673497): protocadherin-16 [K16507]
- DCHS2 (101683541): protocadherin-23 [K16507]
- FAT4 (101692124): protocadherin Fat 4 [K16669]
- LIX1L (101691229): LIX1-like protein [K16673]
- FJX1 (101674420): four-jointed box protein 1 [K16674]
- ZDHHC18 (101675048): palmitoyltransferase ZDHHC18 isoform X6 [K16675; EC 2.3.1.225]
- ZDHHC14 (101685954): probable palmitoyltransferase ZDHHC14 isoform X1 [K16675; EC 2.3.1.225]
- LPP (101676863): lipoma-prefererred partner [K16676]
- CRB2 (101673007): protein crumbs [K16681]
- CRB1 (101675618): protein crumbs [K16681]
- LIMD1 (101670963): LIM domain-containing protein 1 [K16682]
- AJUBA (101686747): LIM domain-containing protein ajuba [K16682]
- WTIP (101688227): Wilms tumor protein 1-interacting protein [K16682]
- NF2 (101678618): merlin isoform X1 [K16684]
- WWC1 (101682619): protein KIBRA [K16685]
- SAV1 (101679498): scaffold protein salvador [K16686]
- YAP1 (101692754): transcriptional coactivator YAP1 [K16687]
- DLG5 (101679219): discs large protein 5 [K24050]
